One subsystem of KBase model GCF_000317025.1, a genome-scale metabolic model of Pleurocapsa sp. PCC 7327: 31 reactions and 32 genes.
The model file names no subsystems; reactions are grouped by the subsystem or pathway that their identifiers have in BiGG, VMH, KEGG or MetaCyc, so a group may be only a fragment of its pathway.

- H2O + H+ + Cytosine → NH3 + Uracil in the cytosol. Cytosine aminohydrolase (EC 3.5.4.1), encoded by PLE7327_RS04655 and PLE7327_RS10095.
- Uracil + ribose-5-phosphate → H2O + Pseudouridine 5'-phosphate in the cytosol. uracil hydro-lyase (adding D-ribose 5-phosphate;pseudouridine-5'-phosphate-forming) (EC 3.2.-.-, 4.2.1.70), encoded by (PLE7327_RS14895 and PLE7327_RS16865) or (PLE7327_RS11800 and PLE7327_RS03150 and PLE7327_RS00660).
- Uracil + PRPP → PPi + H+ + UMP in the cytosol. UMP:diphosphate phospho-alpha-D-ribosyltransferase (EC 2.4.2.9), encoded by PLE7327_RS12215.
- ATP + H+ + UMP → ADP + UDP in the cytosol. ATP:UMP phosphotransferase (EC 2.7.4.14, 2.7.4.22, 2.7.4.4), no gene assigned.
- 2 H+ + Glucose-1-phosphate + UMP → H2O + UDP-glucose in the cytosol. UDP-glucose glucophosphohydrolase (EC 3.6.1.45, 3.6.1.8, 3.6.1.9), no gene assigned.
- Phosphate + Uridine ⇌ Uracil + Ribose 1-phosphate in the cytosol. Uridine:phosphate alpha-D-ribosyltransferase (EC 2.4.2.2, 2.4.2.3), encoded by PLE7327_RS15095 and PLE7327_RS08635 and PLE7327_RS00350.
- PRPP + Orotate → PPi + H+ + Orotidylic acid in the cytosol. Orotidine-5'-phosphate:diphosphate phospho-alpha-D-ribosyl-transferase (EC 2.4.2.10), encoded by PLE7327_RS20290 and PLE7327_RS06765.
- H+ + Orotidylic acid → CO2 + UMP in the cytosol. orotidine-5'-phosphate carboxy-lyase (UMP-forming) (EC 4.1.1.23), encoded by PLE7327_RS12425 and PLE7327_RS06765.
- H2O + S-Dihydroorotate ⇌ H+ + N-Carbamoyl-L-aspartate in the cytosol. (S)-Dihydroorotate amidohydrolase (EC 3.5.2.3), encoded by PLE7327_RS19380 and PLE7327_RS15035.
- H2O + H+ + 5-Methylcytosine → NH3 + Thymine in the cytosol. 5-Methylcytosine aminohydrolase (EC 3.5.4.1), encoded by PLE7327_RS04655 and PLE7327_RS10095.
- H2O + 2 ATP + L-Glutamine + H2CO3 → 2 ADP + Phosphate + L-Glutamate + 2 H+ + Carbamoylphosphate in the cytosol. hydrogen-carbonate:L-glutamine amido-ligase (ADP-forming, carbamate-phosphorylating) (EC 6.3.5.5), encoded by PLE7327_RS18730 and PLE7327_RS14180.
- L-Aspartate + Carbamoylphosphate → Phosphate + H+ + N-Carbamoyl-L-aspartate in the cytosol. Carbamoyl-phosphate:L-aspartate carbamoyltransferase (EC 2.1.3.2), encoded by PLE7327_RS10660.
- H2O + H+ + Deoxycytidine → NH3 + Deoxyuridine in the cytosol. Deoxycytidine aminohydrolase (EC 3.5.4.14, 3.5.4.5), encoded by PLE7327_RS18850.
- H2O + H+ + Cytidine → NH3 + Uridine in the cytosol. Cytidine aminohydrolase (EC 3.5.4.5), encoded by PLE7327_RS18850.
- ATP + UDP ⇌ ADP + UTP in the cytosol. ATP:UDP phosphotransferase (EC 2.7.4.6), encoded by PLE7327_RS01770.
- H2O + ATP + L-Glutamine + UTP → ADP + Phosphate + L-Glutamate + CTP + 2 H+ in the cytosol. UTP:L-glutamine amido-ligase (ADP-forming) (EC 6.3.4.2), encoded by PLE7327_RS06770.
- ATP + NH3 + UTP ⇌ ADP + Phosphate + CTP + 2 H+ in the cytosol. UTP:ammonia ligase(ADP-forming) (EC 6.3.4.2), encoded by PLE7327_RS06770.
- H2O + CTP + H+ → NH3 + UTP in the cytosol. CTP aminohydrolase (EC 3.5.4.13), encoded by PLE7327_RS05800.
- ATP + CDP ⇌ ADP + CTP in the cytosol. ATP:CDP phosphotransferase (EC 2.7.4.6), encoded by PLE7327_RS01770.
- ATP + CMP + H+ → ADP + CDP in the cytosol. ATP:CMP phosphotransferase (EC 2.7.4.14, 2.7.4.25), no gene assigned.
- CDP + trdrd → H2O + dCDP + trdox in the cytosol. 2'-Deoxycytidine diphosphate:oxidized-thioredoxin 2'-oxidoreductase (EC 1.17.4.1), encoded by PLE7327_RS20385 or PLE7327_RS20380.
- ATP + dCDP ⇌ ADP + dCTP in the cytosol. ATP:dCDP phosphotransferase (EC 2.7.4.6), encoded by PLE7327_RS01770.
- H2O + H+ + dCTP → NH3 + dUTP in the cytosol. dCTP aminohydrolase (EC 3.5.4.13), encoded by PLE7327_RS05800.
- ATP + dUDP ⇌ ADP + dUTP in the cytosol. ATP:dUDP phosphotransferase (EC 2.7.4.6), encoded by PLE7327_RS01770.
- NADPH + H+ + trdox ⇌ NADP + trdrd in the cytosol. NADPH:oxidized-thioredoxin oxidoreductase (EC 1.6.4.5, 1.8.1.9), encoded by PLE7327_RS13880 and PLE7327_RS08980 and PLE7327_RS09085.
- UDP + trdrd → H2O + dUDP + trdox in the cytosol. 2'-Deoxyuridine 5'-diphosphate:oxidized-thioredoxin 2'-oxidoreductase (EC 1.17.4.1), encoded by PLE7327_RS20385 or PLE7327_RS20380.
- ADP + dUDP → ATP + H+ + dUMP in the cytosol. ATP:dUMP phosphotransferase (EC 2.7.4.4, 2.7.4.9), no gene assigned.
- H2O + dUMP → Phosphate + Deoxyuridine in the cytosol. 2'-Deoxyuridine 5'-monophosphate phosphohydrolase (EC 3.1.3.5), encoded by PLE7327_RS03860 and PLE7327_RS18480.
- 5-10-Methylenetetrahydrofolate + dUMP → dTMP + Dihydrofolate in the cytosol. 5,10-Methylenetetrahydrofolate:dUMP C-methyltransferase (EC 2.1.1.45), encoded by PLE7327_RS05805.
- ATP + H+ + dTMP ⇌ ADP + dTDP in the cytosol. ATP:dTMP phosphotransferase (EC 2.7.4.12, 2.7.4.13, 2.7.4.9), encoded by PLE7327_RS10945.
- ATP + dTDP ⇌ ADP + TTP in the cytosol. ATP:dTDP phosphotransferase (EC 2.7.4.6), encoded by PLE7327_RS01770.

Subsystem: Pyrimidine metabolism